Lipid IV(A) biosynthesis in Paraburkholderia phenazinium

Class: Glycolipid biosynthesis. Proteins placed by automatic annotation (unreviewed entries).

Sub-pathway: lipid IV(A) from (3R)-3-hydroxytetradecanoyl-[acyl-carrier-protein] and UDP-N-acetyl-alpha-D-glucosamine
Step 1 of 6: acyl-[acyl-carrier-protein]--UDP-N-acetylglucosamine O-acyltransferase (EC 2.3.1.129). Genes: lpxA (SAMN05444165_4681, A0A1N6KTS4)
  a (3R)-hydroxyacyl-[ACP] + UDP-N-acetyl-alpha-D-glucosamine = a UDP-3-O-[(3R)-3-hydroxyacyl]-N-acetyl-alpha-D-glucosamine + holo-[ACP] [RHEA:67812]
Step 2 of 6: UDP-3-O-acyl-N-acetylglucosamine deacetylase (EC 3.5.1.108). Genes: lpxC (SAMN05444165_7641, A0A1N6LIS5)
  a UDP-3-O-[(3R)-3-hydroxyacyl]-N-acetyl-alpha-D-glucosamine + H2O = a UDP-3-O-[(3R)-3-hydroxyacyl]-alpha-D-glucosamine + acetate [RHEA:67816]
Step 4 of 6: UDP-2,3-diacylglucosamine diphosphatase (EC 3.6.1.54). Genes: lpxH (SAMN05444165_4770, A0A1N6KUV8)
  UDP-2-N,3-O-bis[(3R)-3-hydroxytetradecanoyl]-alpha-D-glucosamine + H2O = 2-N,3-O-bis[(3R)-3-hydroxytetradecanoyl]-alpha-D-glucosaminyl 1-phosphate + UMP + 2 H(+) [RHEA:25213]
Step 6 of 6: tetraacyldisaccharide 4'-kinase (EC 2.7.1.130). Genes: lpxK (SAMN05444165_5680, A0A1N6L2Q7)
  a lipid A disaccharide + ATP = a lipid IVA + ADP + H(+) [RHEA:67840]
